Mouse-GEM: Biotin metabolism
Organism: Mus musculus
12 reactions and 2 genes.

1. N6-D-Biotinyl-L-lysine amidohydrolase (MAR07662), EC 3.5.1.12
   biocytin + H2O → biotin + lysine  (nucleus)
   Genes: Btd

2. N6-D-Biotinyl-L-lysine amidohydrolase (MAR07663), EC 3.5.1.12
   biocytin + H2O → biotin + lysine  (extracellular)
   Genes: Btd

3. Apocarboxylase Formation, Mitochondrial (MAR00073)
   [apocarboxylase] + lysine → apoC-lys + H+ + H2O  (mitochondria)

4. Holocarboxylase Synthestase (Biotin Protein Ligase), Mitochondrial (MAR00092), EC 3.5.1.12
   apoC-lys + biotinyl-5-AMP → AMP + apoC-lys_btn + H+  (mitochondria)
   Genes: Hlcs

5. Proteolysis of ApoC-Lys-Biotin, Mitochondrial (MAR00074)
   apoC-lys_btn + H2O → [apocarboxylase] + biocytin  (mitochondria)

6. Biotinidase (Biotin), Mitochondrial (MAR00091), EC 3.5.1.12
   biocytin + H2O → biotin + lysine  (mitochondria)
   Genes: Btd
   Evidence: PMID 12459313, 15059618

7. biotin-[acetyl-CoA-carboxylase] ligase, mitochondrial (MAR00086), EC 6.3.4.15
   ATP + biotin + H+ → biotinyl-5-AMP + PPi  (mitochondria)
   Genes: Hlcs
   Evidence: PMID 12459313, 7842009

8. N6-D-Biotinyl-L-lysine amidohydrolase (MAR07661), EC 3.5.1.12
   biocytin + H2O → biotin + lysine  (cytosol)
   Genes: Btd

9. biotin:CoA ligase (AMP-forming) (MAR07668), EC 6.3.4.9, 6.3.4.10, 6.3.4.11, 6.3.4.15
   ATP + biotin + H+ → biotinyl-5-AMP + PPi  (cytosol)
   Genes: Hlcs

10. Biotinyl-5'-AMP:apo-[carboxylase] ligase (AMP-forming) (MAR07670), EC 6.3.4.9, 6.3.4.10, 6.3.4.11, 6.3.4.15
   apoC-lys + biotinyl-5-AMP → AMP + apoC-lys_btn + H+  (cytosol)
   Genes: Hlcs

11. apoC-lys_btn hydrolysis (MAR07671), EC 3.4.-.-
   apoC-lys_btn + H2O → [apocarboxylase] + biocytin  (cytosol)

12. [apocarboxylase] to apoC-lys conversion (MAR07669)
   [apocarboxylase] + lysine → apoC-lys + H+ + H2O  (cytosol)

Genes: Hlcs, Btd